Arginine biosynthesis - Helicobacter mastomyrinus
KEGG pathway hmy00220
Organism: Helicobacter mastomyrinus (Prokaryotes > Bacteria > Campylobacterota > Helicobacter)
Projected from a reference pathway through KEGG orthologs, so not all of it need apply to this organism.
Only part of this genome's gene assignments is listed here.
Class: Metabolism > Amino acid metabolism

Ornithine-ammonia cycle (module M00978, partly present):
1) Ammonia => L-Glutamine. ATP + L-Glutamate + Ammonia <=> ADP + Orthophosphate + L-Glutamine (R00253, EC 6.3.1.2). Catalysed by glutamine synthetase: glnA (V3I05_02700).
2) L-Glutamine => Carbamoyl phosphate. 2 ATP + L-Glutamine + HCO3- + H2O <=> 2 ADP + Orthophosphate + L-Glutamate + Carbamoyl phosphate (R00575, EC 6.3.5.5). Catalysed by carbamoyl-phosphate synthase large subunit: carB (V3I05_00810); carbamoyl-phosphate synthase small subunit: carA (V3I05_06385).
3) Carbamoyl phosphate => L-Citrulline. Carbamoyl phosphate + L-Ornithine <=> Orthophosphate + L-Citrulline (R01398, EC 2.1.3.3). Catalysed by ornithine carbamoyltransferase: argF (V3I05_03780).
4) L-Citrulline => N-(L-Arginino)succinate. Reaction R01954.
5) N-(L-Arginino)succinate => L-Arginine. N-(L-Arginino)succinate <=> Fumarate + L-Arginine (R01086, EC 4.3.2.1). Catalysed by argininosuccinate lyase: argH (V3I05_10420).
6) L-Arginine => CO2 + Ammonia. Reaction R13308.

Further reactions:
* N-Acetyl-L-glutamate => N-Acetyl-L-glutamate 5-phosphate. ATP + N-Acetyl-L-glutamate <=> ADP + N-Acetyl-L-glutamate 5-phosphate (R02649, EC 2.7.2.8). Catalysed by acetylglutamate kinase: argB (V3I05_08640).
* N-Acetyl-L-glutamate 5-phosphate => N-Acetyl-L-glutamate 5-semialdehyde. N-Acetyl-L-glutamate 5-semialdehyde + Orthophosphate + NADP+ <=> N-Acetyl-L-glutamate 5-phosphate + NADPH + H+ (R03443, EC 1.2.1.38). Catalysed by N-acetyl-gamma-glutamyl-phosphate reductase: argC (V3I05_03460).
* L-Glutamate <=> Ammonia. L-Glutamate + NADP+ + H2O <=> 2-Oxoglutarate + Ammonia + NADPH + H+ (R00248, EC 1.4.1.4). Catalysed by glutamate dehydrogenase (NADP+): gdhA (V3I05_04340).
* L-Glutamine => Ammonia. L-Glutamine + H2O <=> L-Glutamate + Ammonia (R00256, EC 3.5.1.2, 6.3.5.5). Catalysed by carbamoyl-phosphate synthase large subunit: carB; carbamoyl-phosphate synthase small subunit: carA; phosphoribosylformylglycinamidine synthase subunit PurQ / glutaminase: purQ (V3I05_02340).
* Urea => Ammonia + HCO3-. Urea + 2 H2O <=> HCO3- + 2 Ammonia (R13420, EC 3.5.1.5). Catalysed by urease subunit alpha: ureB (V3I05_04725); urease subunit gamma/beta: ureA (V3I05_04730).
* 2-Oxoglutarate => L-Glutamate. L-Aspartate + 2-Oxoglutarate <=> Oxaloacetate + L-Glutamate (R00355, EC 2.6.1.1). Catalysed by aspartate aminotransferase: V3I05_02095.

Modules complete in this genome:
* Ornithine biosynthesis, glutamate => ornithine (M00028)
